CTP biosynthesis via de novo pathway in Actinobacillus lignieresii

Class: Pyrimidine metabolism. Proteins placed by automatic annotation (unreviewed entries).

Sub-pathway: UDP from UMP (UMPK route)
Step 1 of 1: UMP kinase (EC 2.7.4.22). Genes: pyrH (NCTC4191_00799, A0A380TUN8)
  UMP + ATP = UDP + ADP [RHEA:24400]

Sub-pathway: CTP from UDP
Step 2 of 2: CTP synthase (glutamine hydrolyzing) (EC 6.3.4.2). Genes: pyrG (NCTC4191_00172, A0A380TPQ4)
  UTP + L-glutamine + ATP + H2O = CTP + L-glutamate + ADP + phosphate + 2 H(+) [RHEA:26426]
  L-glutamine + H2O = L-glutamate + NH4(+) [RHEA:15889]
  UTP + NH4(+) + ATP = CTP + ADP + phosphate + 2 H(+) [RHEA:16597]
